Organism: Equus caballus

Receptors in cell-cell communication lists:
GRID2: listed by ConnectomeDB2025; inferred from the human pair; PMID 22117778
NRXN1: listed by ConnectomeDB2025; inferred from the human pair; PMID 36205393
NRXN3: listed by ConnectomeDB2025; inferred from the human pair; PMID 36205393

Ligand: CBLN2